Organism: Mus musculus (translated from human by orthology)

Regulation collected from pathway and interaction resources:
1. Gabpb1 (GA-binding protein subunit beta-1) inhibits [this gene product] [HPRD, Lit-BM-17, SIGNOR, SPIKE; PMID 10675337, 17145710]
2. Zbtb17 (Zinc finger and BTB domain-containing protein 17) inhibits [this gene product] [HPRD, Lit-BM-17, SPIKE, Wang; PMID 12244100, 17145710]
3. Atr acts on [this gene product] [SPIKE; PMID 17478428]
4. Gabpb2 (GA-binding protein subunit beta-2) inhibits [this gene product] [SIGNOR; PMID 10675337]
5. Yy1 (Transcriptional repressor protein YY1) induces transcription of [this gene product] [DoRothEA-A, ENCODE-proximal, ExTRI, HOCOMOCO, HTRI, HTRIdb, JASPAR, NTNU.Curated, TRRUST, DoRothEA confidence A; PMID 23000143, 8661027]
6. E2f4 (Transcription factor E2F4) induces transcription of [this gene product] [ARACNe-GTEx, ReMap, TRRUST, DoRothEA confidence A; PMID 14532282]
7. Esr1 (Estrogen receptor) regulates transcription of [this gene product] [HTRIdb; PMID 18414489]
8. Srebf1 (Sterol regulatory element-binding protein 1) induces transcription of [this gene product] [ExTRI, NTNU.Curated; PMID 19292868]
9. Stat1 represses transcription of [this gene product] [ORegAnno, PAZAR, DoRothEA confidence A; PMID 22951020]
10. Binding partners, no direction known: A0A0R4J0N5 [HPRD, Lit-BM-17; PMID 12149646]; Ash2l [HINT, IntAct, SPIKE; PMID 12670868, 15199122, 23870121, 33961781, 17145710]; Bap1 [BioGRID, HINT, InnateDB, IntAct; PMID 19188440, 19615732, 19815555, 20805357, 24211834, 33961781]; Cblc [KEGG]; Crebzf [BioGRID, ELM, HINT, HPRD, HuRI, IntAct, LMPID, Lit-BM-17, SPIKE; PMID 10871379, 15705566, 18391022, 12235138]; E2f1 [ELM, HINT, LMPID, Lit-BM-17; PMID 16633736, 17612494, 20622854]; E2f4 [ELM, LMPID, Lit-BM-17; PMID 16633736, 17612494]; Egr2 [HPRD, SPIKE; PMID 14532282, 17145710]; Gabpa [HPRD, Lit-BM-17, SPIKE; PMID 10675337, 17145710]; [this gene product] [HINT, HPRD, Lit-BM-17; PMID 11384994, 12670868, 23045687, 12235138, 12271126]; Hcfc1r1 [BioGRID, ELM, HPRD, LMPID; PMID 12235138]; Irf2 [HINT, InnateDB; PMID 21903422, 30833792]; Kmt2a [HINT, HPRD, SPIKE; PMID 15199122, 23870121, 17145710]; Ogt [BioGRID, HINT, HPRD, IntAct, SPIKE; PMID 21285374, 12670868, 21295698, 24311690, 30285435, 32994395, 17145710]; Pou2f1 [BioGRID, HINT, SPIKE; PMID 10629049, 8454622, 9889203, 17145710]; Pprc1 [ELM, LMPID; PMID 18343819]; Setd1a [SPIKE; PMID 12670868, 17145710]; Sin3a [BioGRID, HPRD, IntAct, Lit-BM-17, SPIKE; PMID 20126307, 15199122, 12670868, 17145710]; Sp1 [HINT, HPRD, IntAct, SPIKE; PMID 10976766, 12670868, 16713569]; Thap1 [ELM, HINT, LMPID, Lit-BM-17; PMID 20200153, 28486698]; Thap11 [HINT, HPRD, IntAct, Lit-BM-17, SPIKE; PMID 18585351, 33961781, 22371484, 26186194]; Thap3 [ELM, HINT, LMPID; PMID 20200153, 33961781]; Wdr5 [HINT, IntAct, SPIKE; PMID 12670868, 15960975, 17145710]; Yy1 [SPIKE; PMID 20805357]

Target: Hcfc1
Identifier: Q61191
Protein name: Host cell factor 1